Pathway: Folate transport and metabolism - Faecalibacterium duncaniae A2165
KEGG pathway fpra04981
Organism: Faecalibacterium duncaniae A2165 (Prokaryotes > Bacteria > Clostridia > Faecalibacterium)
The steps and any description are KEGG's general ones. This genome's genes are matched to them by orthology.
Class: Organismal Systems > Digestive system

Genes
  CG447_14335: 5-formyltetrahydrofolate cyclo-ligase [K01934; EC 6.3.3.2]
  CG447_10185: homocysteine methyltransferase [K00548; EC 2.1.1.13]
